# Vesicle trafficking > post-Golgi trafficking > vesicle tethering > HOPS/CORVET tethering complexes

Organism: Eucalyptus grandis
Source: MapMan bin assignment (PLAZA 5.0)

Vesicle trafficking > post-Golgi trafficking > vesicle tethering > HOPS/CORVET tethering complexes > component VPS11 (1):
LOC104434740

Vesicle trafficking > post-Golgi trafficking > vesicle tethering > HOPS/CORVET tethering complexes > component VPS16/VCL1 (1):
LOC104442180

Vesicle trafficking > post-Golgi trafficking > vesicle tethering > HOPS/CORVET tethering complexes > component VPS18 (1):
- LOC104424848 (vacuolar sorting protein 18)

Vesicle trafficking > post-Golgi trafficking > vesicle tethering > HOPS/CORVET tethering complexes > component VPS33 (1):
LOC104454242

Vesicle trafficking > post-Golgi trafficking > vesicle tethering > HOPS/CORVET tethering complexes > HOPS-specific component VPS39 (1):
- LOC104456872 (vacuolar sorting protein 39)

Vesicle trafficking > post-Golgi trafficking > vesicle tethering > HOPS/CORVET tethering complexes > HOPS-specific component VPS41/VAM2 (1):
LOC104434031

Vesicle trafficking > post-Golgi trafficking > vesicle tethering > HOPS/CORVET tethering complexes > CORVET-specific component VPS3 (1):
LOC104444672

Vesicle trafficking > post-Golgi trafficking > vesicle tethering > HOPS/CORVET tethering complexes > CORVET-specific component VPS8 (1):
- LOC104442401 (vacuolar protein sorting-associated protein 8 homolog)

Identifier: 22.3.4.9
Parent bin: Vesicle trafficking > post-Golgi trafficking > vesicle tethering
Child terms with annotated genes: Vesicle trafficking > post-Golgi trafficking > vesicle tethering > HOPS/CORVET tethering complexes > component VPS11 (1); Vesicle trafficking > post-Golgi trafficking > vesicle tethering > HOPS/CORVET tethering complexes > component VPS16/VCL1 (1); Vesicle trafficking > post-Golgi trafficking > vesicle tethering > HOPS/CORVET tethering complexes > component VPS18 (1); Vesicle trafficking > post-Golgi trafficking > vesicle tethering > HOPS/CORVET tethering complexes > component VPS33 (1); Vesicle trafficking > post-Golgi trafficking > vesicle tethering > HOPS/CORVET tethering complexes > HOPS-specific component VPS39 (1); Vesicle trafficking > post-Golgi trafficking > vesicle tethering > HOPS/CORVET tethering complexes > HOPS-specific component VPS41/VAM2 (1); Vesicle trafficking > post-Golgi trafficking > vesicle tethering > HOPS/CORVET tethering complexes > CORVET-specific component VPS3 (1); Vesicle trafficking > post-Golgi trafficking > vesicle tethering > HOPS/CORVET tethering complexes > CORVET-specific component VPS8 (1)
